MapMan bin: DNA damage response > homologous recombination repair (HR) > repair factor (MDC1)
Species: Tarenaya hassleriana
Database: MapMan bin assignment (PLAZA 5.0)
Identifier: 14.3.5
Parent bin: DNA damage response > homologous recombination repair (HR)

Genes assigned to this bin (2):
- THA.LOC104821764
- THA.LOC104801564
